A KEGG organism pathway
Organism: Vibrio paracholerae (Prokaryotes > Bacteria > other Gammaproteobacteria > Vibrio)
Derived from the reference map by orthology, which does not show that the pathway is active here.

## Reaction sequence 1 (genes listed for only part of it)
(1) L-Aspartate => 4-Phospho-L-aspartate. ATP + L-Aspartate <=> ADP + 4-Phospho-L-aspartate (R00480, EC 2.7.2.4). Catalysed by aspartate kinase: lysC_1 (SA104470976_02182), lysC_2 (SA104470976_02324); bifunctional aspartokinase / homoserine dehydrogenase 1: thrA (SA104470976_00459); bifunctional aspartokinase / homoserine dehydrogenase 2: metL (SA104470976_00152).
(2) 4-Phospho-L-aspartate => L-Aspartate 4-semialdehyde. L-Aspartate 4-semialdehyde + Orthophosphate + NADP+ <=> 4-Phospho-L-aspartate + NADPH + H+ (R02291, EC 1.2.1.11). Catalysed by aspartate-semialdehyde dehydrogenase: asd2 (SA104470976_00709), asd1 (SA104470976_00779).
(3) L-Aspartate 4-semialdehyde <=> L-Homoserine. L-Homoserine + NAD+ <=> L-Aspartate 4-semialdehyde + NADH + H+ (R01773, EC 1.1.1.3). Catalysed by bifunctional aspartokinase / homoserine dehydrogenase 1: thrA; bifunctional aspartokinase / homoserine dehydrogenase 2: metL. Alternatively: L-Homoserine + NADP+ <=> L-Aspartate 4-semialdehyde + NADPH + H+ (R01775, EC 1.1.1.3). Catalysed by bifunctional aspartokinase / homoserine dehydrogenase 1: thrA; bifunctional aspartokinase / homoserine dehydrogenase 2: metL.
(4) L-Homoserine <=> O-Succinyl-L-homoserine. Succinyl-CoA + L-Homoserine <=> CoA + O-Succinyl-L-homoserine (R01777, EC 2.3.1.46). Catalysed by homoserine O-succinyltransferase/O-acetyltransferase: metA (SA104470976_01340).
(5) O-Succinyl-L-homoserine => L-Cystathionine. O-Succinyl-L-homoserine + L-Cysteine <=> L-Cystathionine + Succinate (R03260, EC 2.5.1.48). Catalysed by cystathionine gamma-synthase: metB (SA104470976_00153).
(6) From the product of step 3: L-Homoserine => O-Phospho-L-homoserine. ATP + L-Homoserine <=> ADP + O-Phospho-L-homoserine (R01771, EC 2.7.1.39). Catalysed by homoserine kinase: thrB (SA104470976_00460).
(7) O-Phospho-L-homoserine => L-Cystathionine. Reaction R13363. No gene is listed for this step.
(8) L-Cystathionine => L-Homocysteine. L-Cystathionine + H2O <=> L-Homocysteine + Ammonia + Pyruvate (R01286, EC 4.4.1.13). Catalysed by cysteine-S-conjugate beta-lyase: metC (SA104470976_01402).
(9) L-Homocysteine => L-Methionine. 5-Methyltetrahydrofolate + L-Homocysteine <=> Tetrahydrofolate + L-Methionine (R00946, EC 2.1.1.13). Catalysed by 5-methyltetrahydrofolate--homocysteine methyltransferase: metH (SA104470976_02325). Alternatively: 5-Methyltetrahydropteroyltri-L-glutamate + L-Homocysteine <=> Tetrahydropteroyltri-L-glutamate + L-Methionine (R04405, EC 2.1.1.14). Catalysed by 5-methyltetrahydropteroyltriglutamate--homocysteine methyltransferase: metE (SA104470976_01433).

## Reaction sequence 2
(1) L-Serine <=> O-Acetyl-L-serine. L-Serine + Acetyl-CoA <=> O-Acetyl-L-serine + CoA (R00586, EC 2.3.1.30). Catalysed by serine O-acetyltransferase: cysE_1 (SA104470976_00183), cysE_2 (SA104470976_01842), SA104470976_01846.
(2) O-Acetyl-L-serine + Hydrogen sulfide => L-Cysteine. O-Acetyl-L-serine + Hydrogen sulfide <=> L-Cysteine + Acetate (R00897, EC 2.5.1.47). Catalysed by cysteine synthase: cysM_1 (SA104470976_00805), cysK (SA104470976_01801).

## Reaction sequence 3 (genes listed for only part of it)
(1) L-Methionine => S-Adenosyl-L-methionine. Orthophosphate + Diphosphate + S-Adenosyl-L-methionine <=> ATP + L-Methionine + H2O (R00177, EC 2.5.1.6). Catalysed by S-adenosylmethionine synthetase: metK (SA104470976_02228).
(2) S-Adenosyl-L-methionine => S-Adenosyl-L-homocysteine. Reaction R10404. No gene is listed for this step.
(3) S-Adenosyl-L-homocysteine => S-Ribosyl-L-homocysteine. S-Adenosyl-L-homocysteine + H2O <=> S-Ribosyl-L-homocysteine + Adenine (R00194, EC 3.2.2.9). Catalysed by adenosylhomocysteine nucleosidase: mtnN (SA104470976_00444).
(4) S-Ribosyl-L-homocysteine => L-Homocysteine. S-Ribosyl-L-homocysteine <=> (S)-4,5-Dihydroxypentane-2,3-dione + L-Homocysteine (R01291, EC 4.4.1.21). Catalysed by S-ribosylhomocysteine lyase: luxS (SA104470976_02165).
(5) L-Homocysteine => L-Cystathionine. Reaction R10305. No gene is listed for this step.
(6) L-Cystathionine <=> L-Cysteine. Reaction R01001. No gene is listed for this step.

## Further reactions
- 5'-Methylthioadenosine => 5-Methylthio-D-ribose. 5'-Methylthioadenosine + H2O <=> Adenine + 5-Methylthio-D-ribose (R01401, EC 3.2.2.9). Catalysed by adenosylhomocysteine nucleosidase: mtnN.
- 5'-Methylthioadenosine => S-Methyl-5-thio-D-ribose 1-phosphate. 5'-Methylthioadenosine + Orthophosphate <=> Adenine + S-Methyl-5-thio-D-ribose 1-phosphate (R01402, EC 2.4.2.28). Catalysed by purine-nucleoside/S-methyl-5'-thioadenosine phosphorylase / adenosine deaminase: yfiH (SA104470976_02020).
- 4-Methylthio-2-oxobutanoic acid => L-Methionine. 4-Methylthio-2-oxobutanoic acid + L-Glutamate <=> L-Methionine + 2-Oxoglutarate (R07396, EC 2.6.1.57). Catalysed by aromatic-amino-acid transaminase: aspC (SA104470976_01039).
- Methanethiol => L-Methionine. O-Acetyl-L-homoserine + Methanethiol <=> L-Methionine + Acetate (R00651, EC 2.5.1.49). Catalysed by O-acetylhomoserine (thiol)-lyase: mdeA (SA104470976_03609).
- 5'-Methylthioadenosine => 5'-S-Methyl-5'-thioinosine. 5'-Methylthioadenosine + H2O <=> 5'-S-Methyl-5'-thioinosine + Ammonia (R09660, EC 3.5.4.31). Catalysed by 5-methylthioadenosine/S-adenosylhomocysteine deaminase: mtaD (SA104470976_01134).
- S-Inosyl-L-homocysteine => S-Adenosyl-L-homocysteine. S-Adenosyl-L-homocysteine + H2O <=> S-Inosyl-L-homocysteine + Ammonia (R00193, EC 3.5.4.28). Catalysed by 5-methylthioadenosine/S-adenosylhomocysteine deaminase: mtaD.
- L-Homoserine => O-Acetyl-L-homoserine. Acetyl-CoA + L-Homoserine <=> CoA + O-Acetyl-L-homoserine (R01776, EC 2.3.1.31). Catalysed by homoserine O-succinyltransferase/O-acetyltransferase: metA.
- O-Acetyl-L-homoserine => L-Homocysteine. O-Acetyl-L-homoserine + Hydrogen sulfide <=> L-Homocysteine + Acetate (R01287, EC 2.5.1.49). Catalysed by O-acetylhomoserine (thiol)-lyase: mdeA.
- O-Acetyl-L-homoserine => L-Homocysteine. O-Acetyl-L-homoserine + Thiosulfate + Thioredoxin + H+ <=> L-Homocysteine + Sulfite + Thioredoxin disulfide + Acetate (R02026). Catalysed by cystathionine gamma-synthase: metB; O-acetylhomoserine (thiol)-lyase: mdeA.
- O-Acetyl-L-homoserine => L-Cystathionine. O-Acetyl-L-homoserine + L-Cysteine <=> L-Cystathionine + Acetate (R03217, EC 2.5.1.48). Catalysed by cystathionine gamma-synthase: metB.
- O-Succinyl-L-homoserine => 2-Oxobutanoate. O-Succinyl-L-homoserine + H2O <=> 2-Oxobutanoate + Succinate + Ammonia (R00999, EC 2.5.1.48). Catalysed by cystathionine gamma-synthase: metB.
- 2-Oxobutanoate <=> (S)-2-Aminobutanoate. (S)-2-Aminobutanoate + 2-Oxoglutarate <=> 2-Oxobutanoate + L-Glutamate (R10991, EC 2.6.1.42). Catalysed by branched-chain amino acid aminotransferase: ilvE_1 (SA104470976_00019), ilvE_2 (SA104470976_00020).
- (S)-2-Aminobutanoate => gamma-L-Glutamyl-L-2-aminobutyrate. ATP + L-Glutamate + (S)-2-Aminobutanoate <=> ADP + Orthophosphate + gamma-L-Glutamyl-L-2-aminobutyrate (R10993, EC 6.3.2.2). Catalysed by glutamate---cysteine ligase: gshA (SA104470976_02166).
- gamma-L-Glutamyl-L-2-aminobutyrate => Ophthalmate. ATP + gamma-L-Glutamyl-L-2-aminobutyrate + Glycine <=> ADP + Orthophosphate + Ophthalmate (R10994, EC 6.3.2.3). Catalysed by glutathione synthase: gshB (SA104470976_02232).
- O-Succinyl-L-homoserine => L-Homocysteine. O-Succinyl-L-homoserine + Hydrogen sulfide <=> L-Homocysteine + Succinate (R01288, EC 2.5.1.48). Catalysed by cystathionine gamma-synthase: metB.
- L-Cysteine <=> Pyruvate. L-Cysteine + H2O <=> Hydrogen sulfide + Pyruvate + Ammonia (R00782, EC 4.4.1.13). Catalysed by cysteine-S-conjugate beta-lyase: metC.
- 3-Sulfino-L-alanine => 3-Sulfinylpyruvate. 3-Sulfino-L-alanine + 2-Oxoglutarate <=> 3-Sulfinylpyruvate + L-Glutamate (R02619, EC 2.6.1.1). Catalysed by aspartate aminotransferase: tyrB (SA104470976_03287).
- Mercaptopyruvate => Pyruvate. Mercaptopyruvate + Thioredoxin <=> Hydrogen sulfide + Pyruvate + Thioredoxin disulfide (R03105, EC 2.8.1.2). Catalysed by thiosulfate/3-mercaptopyruvate sulfurtransferase: sseA (SA104470976_03389).
- L-Cysteine <=> Mercaptopyruvate. L-Cysteine + 2-Oxoglutarate <=> Mercaptopyruvate + Glutamate (R00896, EC 2.6.1.1). Catalysed by aspartate aminotransferase: tyrB.
- L-Cysteate <=> 3-Sulfopyruvate. L-Cysteate + 2-Oxoglutarate <=> 3-Sulfopyruvate + L-Glutamate (R02433, EC 2.6.1.1). Catalysed by aspartate aminotransferase: tyrB.
- L-Cysteine <=> D-Cysteine (R00903, EC 5.1.1.10). Catalysed by amino-acid racemase: alr_1 (SA104470976_01060).
- L-Cystine => Thiocysteine. L-Cystine + H2O <=> Pyruvate + Ammonia + Thiocysteine (R02408, EC 4.4.1.13). Catalysed by cysteine-S-conjugate beta-lyase: metC.
- L-Serine => Dehydroalanine. L-Serine <=> Dehydroalanine + H2O (R00590, EC 4.3.1.17). Catalysed by L-serine dehydratase: sdaA (SA104470976_01048), sdaA-2 (SA104470976_03427).
- O-Phospho-L-serine <=> 3-Phosphonooxypyruvate. O-Phospho-L-serine + 2-Oxoglutarate <=> 3-Phosphonooxypyruvate + L-Glutamate (R04173, EC 2.6.1.52). Catalysed by phosphoserine aminotransferase: serC (SA104470976_00910).
- 3-Phosphonooxypyruvate <=> 3-Phospho-D-glycerate. 3-Phospho-D-glycerate + NAD+ <=> 3-Phosphonooxypyruvate + NADH + H+ (R01513, EC 1.1.1.95). Catalysed by D-3-phosphoglycerate dehydrogenase / 2-oxoglutarate reductase: serA_1 (SA104470976_00347), serA_2 (SA104470976_03398).
- O-Phospho-L-serine => L-Cysteine. O-Phospho-L-serine + Hydrogen sulfide <=> L-Cysteine + Orthophosphate (R07274, EC 2.5.1.47). Catalysed by cysteine synthase: cysM_1, cysK.
- O-Acetyl-L-serine => S-Sulfo-L-cysteine. O-Acetyl-L-serine + Thiosulfate <=> S-Sulfo-L-cysteine + Acetate (R03132, EC 2.5.1.144). Catalysed by S-sulfo-L-cysteine synthase (O-acetyl-L-serine-dependent): cysM_2 (SA104470976_02191).
- L-Methionine S-oxide => L-Methionine. L-Methionine + Thioredoxin disulfide + H2O <=> L-Methionine S-oxide + Thioredoxin (R02025, EC 1.8.4.14). Catalysed by L-methionine (R)-S-oxide reductase: msrC (SA104470976_01233).
- (2R)-3-Sulfolactate <=> 3-Sulfopyruvate. (2R)-3-Sulfolactate + NAD+ <=> 3-Sulfopyruvate + NADH + H+ (R07136, EC 1.1.1.37). Catalysed by malate dehydrogenase: mdh (SA104470976_02279).

Name of this pathway: Cysteine and methionine metabolism - Vibrio paracholerae
KEGG pathway vpl00270
Class: Metabolism > Amino acid metabolism

Cysteine and methionine are sulfur-containing amino acids. Cysteine is synthesized from serine through different pathways in different organism groups. In bacteria and plants, cysteine is converted from serine (via acetylserine) by transfer of hydrogen sulfide. In animals, methionine-derived homocysteine is used as sulfur source and its condensation product with serine (cystathionine) is converted to cysteine. Cysteine is metabolized to pyruvate in multiple routes. Methionine is an essential amino acid, which animals cannot synthesize. In bacteria and plants, methionine is synthesized from aspartate. S-Adenosylmethionine (SAM), synthesized from methionine and ATP, is a methyl group donor in many important transfer reactions including DNA methylation for regulation of gene expression. SAM may also be used to regenerate methionine in the methionine salvage pathway.

## Modules complete in this genome
- Cysteine biosynthesis, serine => cysteine (M00021)
- Methionine biosynthesis, aspartate => homoserine => methionine (M00017)
